Subunit: SMC5
Organism: Homo sapiens

Predicted complexes listed under this subunit:
1. SMC5, ZNF597, NSMCE2 [hu.MAP]